GTP Degradation and Molybdenum Cofactor Biosynthesis (SMP0122100, PW123408)

Organism: Pseudomonas aeruginosa
Category: Metabolite Pathway / Metabolic
Propagated by homology from SMP0001902

Description:
GTP, produced in the nucleotide de novo biosyntheis pathway, interacts with a water molecule through a GTP cyclohydrolase resulting in a formate, hydrogen ion and a 7,8-dihydroneopterin 3'-triphosphate. The latter compound interacts with a water molecule through a dihydroneopterin triphosphate pyrophosphohydrolase resulting in the release of a pyrophosphate, a hydrogen ion and a 7,8-dihydroneopterin 3'-phosphate. The latter compound interacts with water spontaneously resulting in the release of a phosphate and a 7,8 dihydroneopterin. The latter compound interacts with a dihydroneopterin aldolase resulting in the release of a glycolaldehyde and a 6-hydroxymethyl-7,8-dihydropterin. This compound then is then diphosphorylated by reacting with a ATP driven 6-hydroxymethyl-7,8-dihydropterin pyrophosphokinase resulting in the release of a hydrogen ion, an AMP and 6-hydroxymethyl-7,8-dihydropterin diphosphate. GTP interacts with a cyclic pyranopterin monophosphate synthase resulting in the release of a diphosphate and a cyclic pyranopterin phosphate. The latter compound interacts with a thiocarboxylated small subunit of molybdopterin synthase (a protein) and a water molecule through a molybdopterin synthase resulting in the release of 4 hydrogen ions, 2 small subunits of molybdopterin synthase and a molybdopterin. The molybdopterin interacts with an ATP and a hydrogen ion through a molybdopterin adenylyltransferase resulting in the release of a diphosphate and a molybdopterin adenine dinucleotide. The latter compound is then metabolized by a hydrogen ion and a molybdate through a molybdopterin molybdenumtransferase resulting in the release of an AMP, a water molecule and a molybdopterin cofactor. The molybdopterin cofactor can procede to the guanylyl molybdenum cofactor biosynthesis pathway or it can be metabolized into a cytidylyl molybdenum cofactor by interacting with a CTP and a hydrogen ion through a molybdenym cofactor cytidylyltransferase resulting in the release of a pyrophosphate and a cytidyllyl molybdenum cofactor

Steps:
1. Water + Guanosine triphosphate => Hydrogen Ion + 7,8-dihydroneopterin 3'-triphosphate + Formic acid; catalyst: GTP cyclohydrolase I; EC 3.5.4.16
2. Water + 7,8-dihydroneopterin 3'-triphosphate => Hydrogen Ion + Pyrophosphate + 7,8-dihydroneopterin 3'-phosphate; EC 3.6.1.-
3. Water + 7,8-dihydroneopterin 3'-phosphate => 7,8-Dihydroneopterin + Phosphate
4. 7,8-Dihydroneopterin => 6-hydroxymethyl-7,8-dihydropterin + Glycolaldehyde; catalyst: dihydroneopterin aldolase; EC 4.1.2.25
5. 6-hydroxymethyl-7,8-dihydropterin + Adenosine triphosphate => (2-amino-4-hydroxy-7,8-dihydropteridin-6-yl)methyl diphosphate + Hydrogen Ion + Adenosine monophosphate; EC 2.7.6.3
6. Guanosine triphosphate => Cyclic pyranopterin monophosphate + Pyrophosphate; EC 4.1.99.18
7. Water + Cyclic pyranopterin monophosphate + thiocarboxylated small subunit of molybdopterin synthase => Molybdopterin + 4 Hydrogen Ion + thiocarboxylated small subunit of molybdopterin synthase; catalyst: molybdopterin synthase; EC 2.8.1.12
8. Molybdopterin + Hydrogen Ion + Adenosine triphosphate => Adenylyl-molybdopterin + Pyrophosphate; catalyst: molybdopterin adenylyltransferase; EC 2.7.7.75
9. Adenylyl-molybdopterin + Hydrogen Ion + Molybdate => Water + Adenosine monophosphate + molybdenum cofactor; catalyst: molybdopterin molybdenumtransferase; EC 2.10.1.1
10. Cytidine triphosphate + Hydrogen Ion + molybdenum cofactor => Cytidylyl molybdenum cofactor + Pyrophosphate; EC 2.7.7.76

Metabolites:
(2-amino-4-hydroxy-7,8-dihydropteridin-6-yl)methyl diphosphate; 6-hydroxymethyl-7,8-dihydropterin; 7,8-Dihydroneopterin; 7,8-dihydroneopterin 3'-phosphate; 7,8-dihydroneopterin 3'-triphosphate; Adenosine monophosphate; Adenosine triphosphate; Adenylyl-molybdopterin; Cyclic pyranopterin monophosphate; Cytidine triphosphate; Cytidylyl molybdenum cofactor; Formic acid; Glycolaldehyde; Guanosine triphosphate; Hydrogen Ion; Molybdate; Molybdopterin; Phosphate; Pyrophosphate; Water; molybdenum cofactor; thiocarboxylated small subunit of molybdopterin synthase

References:
PMID 10984043, PMID 28767643